L-threonine biosynthesis in Phytophthora nicotianae P1569

Class: Amino-acid biosynthesis. Proteins placed by automatic annotation (unreviewed entries).

Sub-pathway: L-threonine from L-aspartate
Step 1 of 5: aspartate kinase (EC 2.7.2.4). Genes: F443_04760 (V9FKQ2)
  L-aspartate + ATP = 4-phospho-L-aspartate + ADP [RHEA:23776]
Step 1 of 5: aspartate kinase (EC 2.7.2.4); homoserine dehydrogenase (EC 1.1.1.3). Genes: F443_22124 (V9DVW2)
  L-aspartate + ATP = 4-phospho-L-aspartate + ADP [RHEA:23776]
  L-homoserine + NADP(+) = L-aspartate 4-semialdehyde + NADPH + H(+) [RHEA:15761]
Step 2 of 5: aspartate-semialdehyde dehydrogenase (EC 1.2.1.11). Genes: F443_19559 (V9E699)
  L-aspartate 4-semialdehyde + phosphate + NADP(+) = 4-phospho-L-aspartate + NADPH + H(+) [RHEA:24284]
Step 3 of 5: homoserine dehydrogenase (EC 1.1.1.3). Genes: F443_14302 (V9ELX2)
  L-homoserine + NADP(+) = L-aspartate 4-semialdehyde + NADPH + H(+) [RHEA:15761]
Step 4 of 5: homoserine kinase (EC 2.7.1.39). Genes: F443_21188 (V9E0W8)
  L-homoserine + ATP = O-phospho-L-homoserine + ADP + H(+) [RHEA:13985]
